Cellular respiration > tricarboxylic acid cycle > succinate dehydrogenase complex > assembly
Petunia axillaris, MapMan bin assignment (PLAZA 5.0)

Identifier: 2.3.6.2
Parent bin: Cellular respiration > tricarboxylic acid cycle > succinate dehydrogenase complex
Child terms with annotated genes: Cellular respiration > tricarboxylic acid cycle > succinate dehydrogenase complex > assembly > flavinylation factor (SDHAF2) (1); Cellular respiration > tricarboxylic acid cycle > succinate dehydrogenase complex > assembly > assembly factor (SDHAF4) (1)

Cellular respiration > tricarboxylic acid cycle > succinate dehydrogenase complex > assembly > flavinylation factor (SDHAF2) (1):
Peaxi162Scf00314g00750

Cellular respiration > tricarboxylic acid cycle > succinate dehydrogenase complex > assembly > assembly factor (SDHAF4) (1):
Peaxi162Scf00550g00426
